# Protein homeostasis > ubiquitin-proteasome system > 26S proteasome > 20S core particle > alpha-type components > component alpha type-1

Organism: Populus trichocarpa
Source: MapMan bin assignment (PLAZA 5.0)

Genes assigned to this bin (3):
- LOC7472490 (proteasome subunit alpha type-6)
- LOC18100319 (proteasome subunit alpha type-6)
- LOC7484640 (proteasome subunit alpha type-6)

Identifier: 19.2.5.1.1.1
Parent bin: Protein homeostasis > ubiquitin-proteasome system > 26S proteasome > 20S core particle > alpha-type components
